# ABC transporters - Taylorella asinigenitalis MCE3
KEGG pathway tas02010
Organism: Taylorella asinigenitalis MCE3 (Prokaryotes > Bacteria > Betaproteobacteria > Taylorella)
Projected from a reference pathway through KEGG orthologs, so not all of it need apply to this organism.
Class: Environmental Information Processing > Membrane transport

Interactions and regulation (reference wiring, genes placed by orthology)
* Orthophosphate is linked to the complex of TASI_1208 [pstB] + TASI_1209 [pstA] + TASI_1210 [pstC] + TASI_1211 [pstS] (relation type not given).
* L-Lysine/L-Arginine/L-Ornithine is linked to the complex of TASI_0039 [argT] + TASI_0040 [hisQ] + TASI_0041 [hisM] + TASI_0042 [hisP] (relation type not given).
* L-Histidine is linked to the complex of TASI_0042 [hisP] + TASI_0040 [hisQ] + TASI_0041 [hisM] (relation type not given).
* Fe3+ is linked to the complex of TASI_1012 [afuC]/TASI_1105 [afuC] + TASI_1014 [afuB]/TASI_1104 [afuB] + TASI_1015 [afuA]/TASI_1103 [afuA] (relation type not given).
* L-Amino acid is linked to the complex of TASI_0186 [aapP] + TASI_0185 [aapM] + TASI_0184 [aapQ] + TASI_0358 [aapJ] (relation type not given).
* Lipoprotein is linked to the complex of TASI_0694 [lolD] + TASI_0693 [lolC_E_F] (relation type not given).
* Putrescine is linked to the complex of TASI_0962 [potI] + TASI_0964 [potG] + TASI_0965 [potF] + TASI_0963 [potH] (relation type not given).
* L-Arginine/L-Ornithine is linked to the complex of TASI_0297 [aotQ] + TASI_0296 [aotM] + TASI_0298 [aotJ] (relation type not given).
* Lipopolysaccharide is linked to the complex of TASI_0240 [lptB] + TASI_1388 [lptG] + TASI_0551 [lptF] (relation type not given).
* L-Valine/L-Leucine/L-Isoleucine is linked to the complex of TASI_0519 [livF]/TASI_0909 [livF] + TASI_0518 [livG]/TASI_0910 [livG] + TASI_0911 [livM] + TASI_0517 [livH]/TASI_0912 [livH] + TASI_0514 [livK] group (TASI_0514 [livK], TASI_0515 [livK], TASI_0516 [livK], TASI_0914 [livK], TASI_1096 [livK]) (relation type not given).
* D-Methionine is linked to the complex of TASI_1535 [metN] + TASI_1534 [metI] + TASI_0978 [metQ]/TASI_1533 [metQ] (relation type not given).
* Oligopeptide is linked to the complex of TASI_0223 [oppF] + TASI_0222 [oppD] + TASI_0221 [oppC] + TASI_0220 [oppB] + TASI_0219 [oppA] (relation type not given).
* Dipeptide/Heme/5-Aminolevulinate is linked to the complex of TASI_0406 [dppF] + TASI_0405 [dppD] + TASI_0404 [dppC] + TASI_0403 [dppB] + TASI_0401 [dppA]/TASI_0402 [dppA] (relation type not given).
* Dipeptide is linked to the complex of TASI_0008 [dppD] + TASI_0007 [dppC] + TASI_0006 [dppB1] + TASI_0009 [dppE] (relation type not given).
* Glutathione is linked to the complex of TASI_1350 [gsiA] + TASI_1353 [gsiD] + TASI_1352 [gsiC] + TASI_1351 [gsiB] (relation type not given).
* Phospholipid is linked to the complex of TASI_1458 [mlaF] + TASI_1457 [mlaE] + TASI_1454 [mlaC] + TASI_1456 [mlaD] (relation type not given).

Genes
* TASI_1015: Ferric iron ABC transporter, iron-binding protein [K02012]
* TASI_1103: Ferric iron ABC transporter, iron-binding protein [K02012]
* TASI_1014: Ferric iron ABC transporter, permease protein [K02011]
* TASI_1104: Ferric iron ABC transporter, permease protein [K02011]
* TASI_1012: ABC transporter ATP-binding protein [K02010; EC 7.2.2.7]
* TASI_1105: Ferric iron ABC transporter, ATP-binding protein [K02010; EC 7.2.2.7]
* TASI_0965: Putrescine ABC transporter putrescine-binding protein PotF [K11073]
* TASI_0962: Putrescine transport system permease protein PotI [K11074]
* TASI_0963: Putrescine transport system permease protein PotH [K11075]
* TASI_0964: Putrescine transport ATP-binding protein PotG [K11076; EC 7.6.2.16]
* TASI_1454: putative ABC transporter [K07323]
* TASI_1456: putative ABC transporter [K02067]
* TASI_1457: putative ABC transporter [K02066]
* TASI_1458: putative ABC transporter, ATP-binding protein [K02065]
* TASI_1211: Phosphate ABC transporter, periplasmic phosphate-binding protein PstS [K02040]
* TASI_1210: Phosphate transport system permease protein PstC [K02037]
* TASI_1209: Phosphate transport system permease protein PstA [K02038]
* TASI_1208: Phosphate transport ATP-binding protein PstB [K02036; EC 7.3.2.1]
* TASI_0039: Lysine-arginine-ornithine-binding periplasmic protein precursor [K10013]
* TASI_0041: polar amino acid ABC transporter, inner membrane subunit [K10015]
* TASI_0040: Histidine ABC transporter, permease protein HisQ [K10016]
* TASI_0042: Histidine ABC transporter, ATP-binding protein HisP [K10017; EC 7.4.2.1]
* TASI_0358: amino acid-binding periplasmic protein [K09969]
* TASI_0184: Glutamate Aspartate transport system permease protein GltJ [K09970]
* TASI_0185: Glutamate Aspartate transport system permease protein GltK [K09971]
* TASI_0186: ABC-type polar amino acid transport system, ATPase component [K09972; EC 7.4.2.1]
* TASI_0298: Lysine-arginine-ornithine-binding periplasmic protein precursor [K10022]
* TASI_0296: Histidine ABC transporter, permease protein HisM [K10023]
* TASI_0297: Histidine ABC transporter, permease protein HisQ [K10024]
* TASI_0514: Leucine-, isoleucine-, valine-, threonine-, and alanine-binding protein [K01999]
* TASI_0515: Leucine-, isoleucine-, valine-, threonine-, and alanine-binding protein [K01999]
* TASI_0516: Leucine-, isoleucine-, valine-, threonine-, and alanine-binding protein [K01999]
* TASI_0914: Branched-chain amino acid ABC transporter, amino acid-binding protein [K01999]
* TASI_1096: Leucine-, isoleucine-, valine-, threonine-, and alanine-binding protein [K01999]
* TASI_0517: High-affinity branched-chain amino acid transport system permease protein [K01997]
* TASI_0912: High-affinity branched-chain amino acid transport system permease protein LivH [K01997]
* TASI_0518: ABC-type branched-chain amino acid transport systems, ATPase component [K01995]
* TASI_0911: Branched-chain amino acid transport system permease protein LivM [K01998]
* TASI_0910: Branched-chain amino acid transport ATP-binding protein LivG [K01995]
* TASI_0519: Branched-chain amino acid transport ATP-binding protein LivF [K01996]
* TASI_0909: Branched-chain amino acid transport ATP-binding protein LivF [K01996]
* TASI_0978: Methionine ABC transporter substrate-binding protein [K02073]
* TASI_1533: Methionine ABC transporter substrate-binding protein [K02073]
* TASI_1534: Methionine ABC transporter permease protein [K02072]
* TASI_1535: Methionine ABC transporter ATP-binding protein [K02071]
* TASI_0219: Oligopeptide ABC transporter, periplasmic oligopeptide-binding protein OppA [K15580]
* TASI_0220: Oligopeptide transport system permease protein OppB [K15581]
* TASI_0221: Oligopeptide transport system permease protein OppC [K15582]
* TASI_0222: Oligopeptide transport ATP-binding protein OppD [K15583]
* TASI_0223: Oligopeptide transport ATP-binding protein OppF [K10823]
* TASI_0401: Dipeptide-binding ABC transporter, periplasmic substrate-binding component [K12368]
* TASI_0402: Dipeptide-binding ABC transporter, periplasmic substrate-binding component [K12368]
* TASI_0403: Dipeptide transport system permease protein DppB [K12369]
* TASI_0404: Dipeptide transport system permease protein DppC [K12370]
* TASI_0405: Dipeptide transport ATP-binding protein DppD [K12371]
* TASI_0406: Dipeptide transport ATP-binding protein DppF [K12372]
* TASI_0009: Oligopeptide ABC transporter, periplasmic oligopeptide-binding protein OppA [K16199]
* TASI_0006: Oligopeptide transport system permease protein OppB [K16200]
* TASI_0007: Oligopeptide transport system permease protein OppC [K16201]
* TASI_0008: Oligopeptide transport ATP-binding protein OppD [K16202]
* TASI_1351: Dipeptide-binding ABC transporter [K13889]
* TASI_1352: Dipeptide transport system permease protein DppB [K13890]
* TASI_1353: Dipeptide transport system permease protein DppC [K13891]
* TASI_1350: Dipeptide transport ATP-binding protein DppD [K13892]
* TASI_0693: Lipoprotein releasing system transmembrane protein LolC [K09808]
* TASI_0694: Lipoprotein releasing system ATP-binding protein LolD [K09810; EC 7.6.2.-]
* TASI_0551: putative integral membrane protein [K07091]
* TASI_1388: putative Permease [K11720]
* TASI_0240: Lipopolysaccharide ABC transporter, ATP-binding protein LptB [K06861; EC 7.5.2.5]
* TASI_0182: Cell division protein FtsX [K09811]
* TASI_0183: Cell division transporter, ATP-binding protein FtsE [K09812]
* TASI_0955: Lipid [K11085; EC 7.5.2.6]
* TASI_1537: ABC-type multidrug transport system [K18893]
